# IL-17 signaling pathway - Saimiri boliviensis boliviensis (Bolivian squirrel monkey)
KEGG pathway sbq04657
Organism: Saimiri boliviensis boliviensis (Bolivian squirrel monkey) (Eukaryotes > Animals > Mammals > Primates)
Derived from the reference map by orthology, which does not show that the pathway is active here.
Class: Organismal Systems > Immune system

The interleukin 17 (IL-17) family, a subset of cytokines consisting of IL-17A-F, plays crucial roles in both acute and chronic inflammatory responses. IL-17A, the hallmark cytokine of the newly defined T helper 17 (TH17) cell subset, has important roles in protecting the host against extracellular pathogens, but also promotes inflammatory pathology in autoimmune disease, whereas IL-17F is mainly involved in mucosal host defense mechanisms. IL-17E (IL-25) is an amplifier of Th2 immune responses. IL-17C has biological functions similar to those of IL-17A. The functions of IL-17B and IL-17D remain largely elusive. The IL-17 family signals via their correspondent receptors and activates downstream pathways that include NF-kappaB, MAPKs and C/EBPs to induce the expression of antimicrobial peptides, cytokines and chemokines. The receptor proximal adaptor Act1 (an NF-kappaB activator 1) is considered as the master mediator in IL-17A signaling. It is likely that Act1 is a common signal adaptor also shared by other members mediated signalings in this family.

[Interactions and regulation (reference wiring, genes placed by orthology)]
* IL25 activates the complex of 101032520 [IL17RA] + IL17RB.
* The complex of 101032520 [IL17RA] + IL17RB activates TRADD and the complex of TRAF6 + TRAF3IP2.
* TRADD activates FADD.
* FADD activates CASP3/CASP8.
* The complex of TRAF6 + TRAF3IP2 indirectly activates NFKB1/RELA and FOS group (FOS, FOSB, JUN, FOSL1).
* FOS group induces expression of IL4, IL5, IL13, CCL17 and 101053125 [CCL11].
* NFKB1/RELA induces expression of IL4, IL5, IL13, CCL17 and 101053125 [CCL11].
* TRAF3IP2 activates IL17A and 101032520 [IL17RA].
* IL17A activates the complex of 101032520 [IL17RA] + IL17RC.
* The complex of 101032520 [IL17RA] + IL17RC indirectly activates MAPK3/MAPK1 and GSK3B.
* The complex of 101032520 [IL17RA] + IL17RC binds TRAF3IP2.
* TRAF3IP2 activates the complex of TRAF5 + TRAF2.
* TRAF3IP2 activates TRAF6 by ubiquitination.
* TRAF6 activates the complex of MAP3K7 + TAB3 + TAB2.
* TRAF6 indirectly activates MAPK14 group (MAPK14, MAPK13, MAPK12, MAPK11, MAPK8, MAPK9, MAPK10, MAPK3, MAPK1, MAPK6, MAPK4, MAPK7, MAPK15).
* The complex of MAP3K7 + TAB3 + TAB2 activates the complex of IKBKB + CHUK + IKBKG by phosphorylation.
* The complex of IKBKB + CHUK + IKBKG phosphorylates NFKBIA.
* MAPK14 group activates FOS group.
* FOS group induces expression of 101048540 [CXCL1_2_3], CXCL6/CXCL5, CXCL8, CXCL10, CCL2, CCL7, CCL20, IL6, TNF, PTGS2, CSF3, CSF2, 101047470 [DEFB4], MUC5AC/MUC5B, 104649907 [S100A7]/101036638 [S100A7], S100A8, S100A9, LCN2, MMP1, MMP3, MMP9 and MMP13.
* The complex of TRAF5 + TRAF2 activates ELAVL1.
* The complex of TRAF5 + TRAF2 inhibits SRSF1.
* TRAF3 inhibits the complex of 101032520 [IL17RA] + IL17RC.
* The complex of TNFAIP3 + ANAPC5 inhibits TRAF6.
* The complex of TNFAIP3 + ANAPC5 binds the complex of 101032520 [IL17RA] + IL17RC.
* TBK1 inhibits TRAF3IP2 by phosphorylation.
* NFKB1/RELA induces expression of 101048540 [CXCL1_2_3], CXCL6/CXCL5, CXCL8, CXCL10, CCL2, CCL7, CCL20, IL6, TNF, PTGS2, CSF3, CSF2, 101047470 [DEFB4], MUC5AC/MUC5B, 104649907 [S100A7]/101036638 [S100A7], S100A8, S100A9, LCN2, MMP1, MMP3, MMP9 and MMP13.
* NFKB1/RELA dissociates from NFKBIA.
* IL17F activates the complex of 101032520 [IL17RA] + IL17RC.
* TRAF4 inhibits TRAF3IP2.
* IKBKE activates TRAF3IP2 by phosphorylation.
* USP25 inhibits TRAF6 and the complex of TRAF5 + TRAF2.
* IL17C activates the complex of 101032520 [IL17RA] + IL17RE.
* The complex of 101032520 [IL17RA] + IL17RE activates the complex of TRAF6 + TRAF3IP2.
* The complex of TRAF6 + TRAF3IP2 indirectly activates NFKB1/RELA and FOS group.
* FOS group induces expression of IL1B and IFNG.
* NFKB1/RELA induces expression of IL1B and IFNG.
* IL17B activates IL17RB.
* IL17RB activates the complex of TRAF6 + TRAF3IP2.
* The complex of TRAF6 + TRAF3IP2 indirectly activates NFKB1/RELA and FOS group.

[Genes]
* IL25 (101031853): interleukin-25 [K05493]
* 101032520: interleukin-17 receptor A [K05164]
* IL17RB (101042517): interleukin-17 receptor B [K05165]
* TRADD (101050794): tumor necrosis factor receptor type 1-associated DEATH domain protein isoform X1 [K03171]
* FADD (101046905): FAS-associated death domain protein [K02373]
* CASP3 (101029697): caspase-3 isoform X1 [K02187; EC 3.4.22.56]
* CASP8 (101053601): caspase-8 isoform X1 [K04398; EC 3.4.22.61]
* TRAF3IP2 (101050681): adapter protein CIKS isoform X1 [K21124]
* TRAF6 (101033308): TNF receptor-associated factor 6 isoform X1 [K03175; EC 2.3.2.27]
* NFKB1 (101035787): nuclear factor NF-kappa-B p105 subunit isoform X1 [K02580]
* RELA (101035406): transcription factor p65 [K04735]
* FOS (101046701): proto-oncogene c-Fos [K04379]
* FOSB (101048707): protein fosB isoform X2 [K09029]
* JUN (101043809): transcription factor AP-1 [K04448]
* FOSL1 (101044322): fos-related antigen 1 [K04502]
* IL4 (101038267): interleukin-4 isoform X1 [K05430]
* IL5 (101039737): interleukin-5 [K05428]
* IL13 (101038789): interleukin-13 [K05435]
* CCL17 (101045236): C-C motif chemokine 17 [K21083]
* 101053125: eotaxin [K16597]
* IL17A (101034483): interleukin-17A [K05489]
* IL17F (101034799): interleukin-17F [K05494]
* IL17RC (101036398): interleukin-17 receptor C isoform X2 [K05166]
* TRAF3 (101043245): TNF receptor-associated factor 3 [K03174]
* ANAPC5 (101045597): anaphase-promoting complex subunit 5 isoform X1 [K03352]
* TNFAIP3 (101052980): tumor necrosis factor alpha-induced protein 3 [K11859; EC 3.4.19.12]
* HSP90AB1 (101033641): heat shock protein HSP 90-beta [K04079]
* HSP90AA1 (101035124): heat shock protein HSP 90-alpha [K04079]
* 101039180: heat shock protein HSP 90-beta [K04079]
* 101051018: heat shock protein 90 homolog [K04079]
* 101028609: LOW QUALITY PROTEIN: heat shock protein HSP 90-alpha-like [K04079]
* HSP90B1 (101038228): endoplasmin [K09487]
* TBK1 (101053608): serine/threonine-protein kinase TBK1 [K05410; EC 2.7.11.10]
* TAB2 (101040230): TGF-beta-activated kinase 1 and MAP3K7-binding protein 2 [K04404]
* TAB3 (101029958): TGF-beta-activated kinase 1 and MAP3K7-binding protein 3 isoform X1 [K12793]
* MAP3K7 (101045636): mitogen-activated protein kinase kinase kinase 7 isoform X1 [K04427; EC 2.7.11.25]
* IKBKG (101043425): NF-kappa-B essential modulator isoform X1 [K07210]
* CHUK (101044006): inhibitor of nuclear factor kappa-B kinase subunit alpha [K04467; EC 2.7.11.10]
* IKBKB (101052971): inhibitor of nuclear factor kappa-B kinase subunit beta [K07209; EC 2.7.11.10]
* NFKBIA (101048714): NF-kappa-B inhibitor alpha [K04734]
* MAPK14 (101037444): mitogen-activated protein kinase 14 isoform X1 [K04441; EC 2.7.11.24]
* MAPK13 (101044137): mitogen-activated protein kinase 13 [K04441; EC 2.7.11.24]
* MAPK12 (101040899): mitogen-activated protein kinase 12 isoform X1 [K04441; EC 2.7.11.24]
* MAPK11 (101052690): mitogen-activated protein kinase 11 [K04441; EC 2.7.11.24]
* MAPK8 (101039160): mitogen-activated protein kinase 8 isoform X1 [K04440; EC 2.7.11.24]
* MAPK9 (101027742): mitogen-activated protein kinase 9 isoform X4 [K04440; EC 2.7.11.24]
* MAPK10 (101048066): mitogen-activated protein kinase 10 isoform X1 [K04440; EC 2.7.11.24]
* MAPK3 (101038546): mitogen-activated protein kinase 3 [K04371; EC 2.7.11.24]
* MAPK1 (101043202): mitogen-activated protein kinase 1 [K04371; EC 2.7.11.24]
* MAPK6 (101030594): mitogen-activated protein kinase 6 [K06855; EC 2.7.11.24]
* MAPK4 (101034504): mitogen-activated protein kinase 4 [K06855; EC 2.7.11.24]
* MAPK7 (101050659): mitogen-activated protein kinase 7 isoform X1 [K04464; EC 2.7.11.24]
* MAPK15 (101030709): mitogen-activated protein kinase 15 isoform X4 [K19603; EC 2.7.11.24]
* TRAF4 (101050448): TNF receptor-associated factor 4 [K09848]
* IKBKE (101027871): inhibitor of nuclear factor kappa-B kinase subunit epsilon isoform X1 [K07211; EC 2.7.11.10]
* USP25 (101050459): ubiquitin carboxyl-terminal hydrolase 25 [K11849; EC 3.4.19.12]
* TRAF5 (101031994): TNF receptor-associated factor 5 isoform X1 [K09849]
* TRAF2 (101035434): TNF receptor-associated factor 2 [K03173; EC 2.3.2.27]
* SRSF1 (101048124): serine/arginine-rich splicing factor 1 [K12890]
* ELAVL1 (101036795): ELAV-like protein 1 [K13088]
* GSK3B (101051107): glycogen synthase kinase-3 beta isoform X2 [K03083; EC 2.7.11.26]
* 101048540: C-X-C motif chemokine 2 [K05505]
* CXCL6 (101049605): C-X-C motif chemokine 6 [K05506]
* CXCL5 (101047904): C-X-C motif chemokine 5 [K05506]
* CXCL8 (101049298): interleukin-8 [K10030]
* CXCL10 (101032858): C-X-C motif chemokine 10 [K12671]
* CCL2 (101052050): C-C motif chemokine 2 [K14624]
* CCL7 (101052590): C-C motif chemokine 7 [K05509]
* CCL20 (101033136): C-C motif chemokine 20 isoform X1 [K14625]
* IL6 (101034757): interleukin-6 [K05405]
* TNF (101031357): tumor necrosis factor isoform X2 [K03156]
* PTGS2 (101027603): prostaglandin G/H synthase 2 [K11987; EC 1.14.99.1]
* CSF3 (101040223): granulocyte colony-stimulating factor isoform X2 [K05423]
* CSF2 (101043583): granulocyte-macrophage colony-stimulating factor [K05427]
* 101047470: beta-defensin 4A-like [K21100]
* MUC5AC (104650135): mucin-5AC [K13908]
* MUC5B (101031151): mucin-5B [K13908]
* 104649907: protein S100-A7 [K21126]
* 101036638: protein S100-A7 [K21126]
* S100A8 (101049250): protein S100-A8 [K21127]
* S100A9 (101030825): protein S100-A9 [K21128]
* LCN2 (101034913): neutrophil gelatinase-associated lipocalin [K21129]
* MMP1 (101051246): interstitial collagenase [K01388; EC 3.4.24.7]
* MMP3 (101051562): stromelysin-1 [K01394; EC 3.4.24.17]
* MMP9 (101036569): matrix metalloproteinase-9 [K01403; EC 3.4.24.35]
* MMP13 (101050615): collagenase 3 [K07994; EC 3.4.24.-]
* IL17C (101030580): interleukin-17C [K05491]
* IL17RE (101038120): interleukin-17 receptor E isoform X1 [K05168]
* IL1B (101033664): interleukin-1 beta [K04519]
* IFNG (101033464): interferon gamma [K04687]
* IL17B (101036756): interleukin-17B [K05490]
* IL17D (101053421): interleukin-17D [K05492]

[Related pathways]
* MAPK signaling pathway; Cytokine-cytokine receptor interaction; NF-kappa B signaling pathway; Apoptosis; Th17 cell differentiation
